A KEGG organism pathway
Organism: Edwardsiella hoshinae (Prokaryotes > Bacteria > Enterobacteria > Edwardsiella)
Genes are placed on KEGG's reference pathway by orthology. The organism may not use every step.
Only part of this genome's gene assignments is listed here.

[Genes]
  A9798_06700: NADP-dependent isocitrate dehydrogenase [K00031; EC 1.1.1.42]
  A9798_06980: hydroxymethylglutaryl-CoA lyase [K01640; EC 4.1.3.4]
  A9798_09705: long-chain-fatty-acid--CoA ligase [K01897; EC 6.2.1.3]
  A9798_13400: long-chain fatty acid--CoA ligase [K01897; EC 6.2.1.3]
  nudC (A9798_15895): NADH pyrophosphatase [K03426; EC 3.6.1.22]
  A9798_08020: superoxide dismutase [K04564; EC 1.15.1.1]
  A9798_15575: superoxide dismutase [K04565; EC 1.15.1.1]

This pathway is Peroxisome - Edwardsiella hoshinae.
KEGG pathway eho04146
Class: Cellular Processes > Transport and catabolism
